Klebsiella pneumoniae CAV1344
=============================

Carbohydrate-active enzymes of this genome, by CAZy family (locus or protein name [GenBank protein]).
Taxonomy ID: 573
Lineage: cellular organisms; Bacteria; Pseudomonadati; Pseudomonadota; Gammaproteobacteria; Enterobacterales; Enterobacteriaceae; Klebsiella; complex; Klebsiella pneumoniae
Glycoside Hydrolases (GH) in 68 proteins; GlycosylTransferases (GT) in 40 proteins; Polysaccharide Lyases (PL) in 1 proteins; Carbohydrate Esterases (CE) in 5 proteins; Carbohydrate-Binding Modules (CBM) in 13 proteins

GH1 (8): AB186_21205 [AKL30642.1]; AB186_19730 [AKL30371.1]; AB186_22485 [AKL30881.1]; AB186_19815 [AKL30388.1]; AB186_05395 [AKL27724.1]; AB186_25940 [AKL31504.1]; AB186_18735 [AKL30180.1]; AB186_18295 [AKL30098.1]
GH2 (2): AB186_27675 (LacZ) [AKL31829.1]; AB186_02620 (LacZ) [AKL27190.1]
GH3 (2): AB186_22525 [AKL30888.1]; AB186_04045 [AKL27474.1]
GH4 (7): AB186_14180 [AKL29320.1]; AB186_29185 [AKL32109.1]; AB186_12010 [AKL28937.1]; AB186_03335 [AKL27338.1]; AB186_14560 [AKL29392.1]; AB186_11245 [AKL32214.1]; AB186_27260 [AKL31752.1]
GH5+CBM35 (1): AB186_19725 [AKL30370.1]
GH8 (2): AB186_15285 [AKL29528.1]; AB186_15245 [AKL29520.1]
GH13 (5): AB186_11235 [AKL28795.1]; AB186_12495 (MalS) [AKL29021.1]; AB186_26600 [AKL31631.1]; AB186_23280 [AKL31024.1]; AB186_14990 (MalS) [AKL29473.1]
GH18 (1): AB186_03560 [AKL27381.1]
GH19 (1): AB186_21140 [AKL30629.1]
GH23 (5): AB186_23905 (EmtA) [AKL31138.1]; AB186_20670 [AKL30539.1]; AB186_10290 [AKL32207.1]; AB186_00220 [AKL26734.1]; AB186_17955 (MltC) [AKL30030.1]
GH23+CBM50+CBM50 (1): AB186_09035 (MltD) [AKL28392.1]
GH24 (2): AB186_24195 [AKL32311.1]; AB186_28955 [AKL32363.1]
GH31 (2): AB186_05365 [AKL27719.1]; AB186_14550 [AKL29390.1]
GH32 (2): AB186_18675 [AKL32270.1]; AB186_07105 [AKL28038.1]
GH36 (1): AB186_13615 [AKL29216.1]
GH37 (2): AB186_15355 (TreF) [AKL29541.1]; AB186_23915 (TreA) [AKL31140.1]
GH42 (1): AB186_07910 [AKL28181.1]
GH43 (1): AB186_09630 [AKL28494.1]
GH43+CBM91 (2): AB186_17860 [AKL30014.1]; AB186_10980 [AKL28746.1]
GH53 (1): AB186_07915 [AKL28182.1]
GH77 (1): AB186_15785 (MalQ) [AKL29624.1]
GH78 (1): AB186_26320 [AKL31577.1]
GH102 (1): AB186_19175 (MltA) [AKL30265.1]
GH103 (1): AB186_19905 [AKL30406.1]
GH104 (1): AB186_17470 [AKL29939.1]
GH105 (1): AB186_23445 [AKL31053.1]
GH108 (1): AB186_07445 [AKL28099.1]
GH186 (2): AB186_04260 (MdoG) [AKL27516.1]; AB186_26025 (MdoD) [AKL31521.1]
GHnc (5): AB186_14995 [AKL29474.1]; AB186_00390 [AKL26768.1]; AB186_01190 [AKL26921.1]; AB186_02290 [AKL27132.1]; AB186_04090 [AKL27483.1]
GT2 (11): AB186_15275 (BcsA) [AKL29526.1]; AB186_04255 [AKL27515.1]; AB186_22920 [AKL30961.1]; AB186_14790 [AKL29433.1]; AB186_14800 [AKL29435.1]; AB186_14865 [AKL29448.1]; AB186_22900 [AKL30957.1]; AB186_15470 [AKL29562.1]; AB186_22845 [AKL30947.1]; AB186_22910 [AKL30959.1]; AB186_11950 [AKL28926.1]
GT4 (3): AB186_22905 [AKL30958.1]; AB186_14805 [AKL29436.1]; AB186_14810 [AKL29437.1]
GT5 (1): AB186_15735 (GlgA) [AKL29614.1]
GT9 (5): AB186_14845 [AKL29444.1]; AB186_14825 [AKL29440.1]; AB186_03670 [AKL27403.1]; AB186_14815 [AKL29438.1]; AB186_14840 [AKL29443.1]
GT19 (1): AB186_09195 (LpxB) [AKL28417.1]
GT20 (1): AB186_23430 [AKL31050.1]
GT26 (1): AB186_13145 [AKL29131.1]
GT28 (1): AB186_09735 (MurG) [AKL28514.1]
GT30 (1): AB186_14795 [AKL29434.1]
GT35 (2): AB186_15740 [AKL29615.1]; AB186_15780 [AKL29623.1]
GT51 (4): AB186_16610 (MtgA) [AKL29779.1]; AB186_15885 (MrcA) [AKL29642.1]; AB186_09350 (MrcB) [AKL28444.1]; AB186_20835 [AKL30571.1]
GT56 (1): AB186_13155 [AKL29133.1]
GT73 (1): AB186_14835 [AKL29442.1]
GT83 (1): AB186_15485 (ArnT) [AKL29565.1]
GT111+GT8 (1): AB186_22890 [AKL30955.1]
GT119 (2): AB186_09740 [AKL28515.1]; AB186_06325 [AKL27885.1]
GT120 (1): AB186_13150 [AKL29132.1]
GT121 (1): AB186_14830 [AKL29441.1]
PL22 (1): AB186_18640 [AKL30162.1]
CE4 (1): AB186_26900 [AKL31685.1]
CE4+GH153 (1): AB186_11945 (PgaB) [AKL32221.1]
CE8 (1): AB186_05700 [AKL27781.1]
CE9 (1): AB186_06160 (NagA) [AKL27861.1]
CE11 (1): AB186_09705 (LpxC) [AKL28508.1]
CBM34+GH13 (1): AB186_08360 [AKL28270.1]
CBM41+CBM48+GH13 (1): AB186_09370 [AKL28446.1]
CBM48+GH13 (2): AB186_15720 [AKL29611.1]; AB186_15725 [AKL29612.1]
CBM50 (4): AB186_27035 [AKL31710.1]; AB186_18370 [AKL30111.1]; AB186_19555 (NlpD) [AKL30337.1]; AB186_23540 [AKL31071.1]